Organism: Brachypodium distachyon
Source: MapMan bin assignment (PLAZA 5.0)

Genes assigned to this bin (3):
- LOC100843198 (3-oxoacyl-[acyl-carrier-protein] reductase 4)
- LOC100826298 (3-oxoacyl-[acyl-carrier-protein] reductase 4)
- LOC100825420 (3-oxoacyl-[acyl-carrier-protein] reductase 4)

MapMan bin: Lipid metabolism > fatty acid biosynthesis > plastidial fatty acid synthase (ptFAS) system > ketoacyl-ACP reductase (KAR)
Identifier: 5.1.4.4
Parent bin: Lipid metabolism > fatty acid biosynthesis > plastidial fatty acid synthase (ptFAS) system
